IMP biosynthesis via de novo pathway in Pseudooceanicola marinus

Class: Purine metabolism. Proteins placed by automatic annotation (unreviewed entries).

Sub-pathway: IMP from 5-formamido-1-(5-phospho-D-ribosyl)imidazole-4-carboxamide
Step 1 of 1: IMP cyclohydrolase (EC 3.5.4.10); phosphoribosylaminoimidazolecarboxamide formyltransferase (EC 2.1.2.3). Genes: purH (PSM7751_03153, A0A1X6ZUP4)
  IMP + H2O = 5-formamido-1-(5-phospho-D-ribosyl)imidazole-4-carboxamide [RHEA:18445]
  (6R)-10-formyltetrahydrofolate + 5-amino-1-(5-phospho-beta-D-ribosyl)imidazole-4-carboxamide = 5-formamido-1-(5-phospho-D-ribosyl)imidazole-4-carboxamide + (6S)-5,6,7,8-tetrahydrofolate [RHEA:22192]

Sub-pathway: N(1)-(5-phospho-D-ribosyl)glycinamide from 5-phospho-alpha-D-ribose 1-diphosphate
Step 1 of 2: amidophosphoribosyltransferase (EC 2.4.2.14). Genes: purF_1 (PSM7751_02338, A0A1X6ZEQ1)
  5-phospho-beta-D-ribosylamine + L-glutamate + diphosphate = 5-phospho-alpha-D-ribose 1-diphosphate + L-glutamine + H2O [RHEA:14905]
Step 2 of 2: phosphoribosylamine--glycine ligase (EC 6.3.4.13). Genes: purD (PSM7751_00414, A0A1X6YCI5)
  5-phospho-beta-D-ribosylamine + glycine + ATP = N(1)-(5-phospho-beta-D-ribosyl)glycinamide + ADP + phosphate + H(+) [RHEA:17453]

Sub-pathway: N(2)-formyl-N(1)-(5-phospho-D-ribosyl)glycinamide from N(1)-(5-phospho-D-ribosyl)glycinamide (10-formyl THF route)
Step 1 of 1: phosphoribosylglycinamide formyltransferase 1 (EC 2.1.2.2). Genes: purN (PSM7751_02170, A0A1X6ZBW1)
  N(1)-(5-phospho-beta-D-ribosyl)glycinamide + (6R)-10-formyltetrahydrofolate = N(2)-formyl-N(1)-(5-phospho-beta-D-ribosyl)glycinamide + (6S)-5,6,7,8-tetrahydrofolate + H(+) [RHEA:15053]

Sub-pathway: 5-amino-1-(5-phospho-D-ribosyl)imidazole from N(2)-formyl-N(1)-(5-phospho-D-ribosyl)glycinamide
Step 1 of 2: phosphoribosylformylglycinamidine synthase (EC 6.3.5.3). Genes: purL (PSM7751_01018, A0A1X6YNW7), purS (PSM7751_02157, A0A1X6ZDB4)
  N(2)-formyl-N(1)-(5-phospho-beta-D-ribosyl)glycinamide + L-glutamine + ATP + H2O = 2-formamido-N(1)-(5-O-phospho-beta-D-ribosyl)acetamidine + L-glutamate + ADP + phosphate + H(+) [RHEA:17129]
Step 1 of 2: phosphoribosylformylglycinamidine synthase (EC 6.3.5.3); glutaminase (EC 3.5.1.2). Genes: purQ (PSM7751_02155, A0A1X6ZBQ2)
  N(2)-formyl-N(1)-(5-phospho-beta-D-ribosyl)glycinamide + L-glutamine + ATP + H2O = 2-formamido-N(1)-(5-O-phospho-beta-D-ribosyl)acetamidine + L-glutamate + ADP + phosphate + H(+) [RHEA:17129]
  L-glutamine + H2O = L-glutamate + NH4(+) [RHEA:15889]
Step 2 of 2: phosphoribosylformylglycinamidine cyclo-ligase (EC 6.3.3.1). Genes: purM (PSM7751_02171, A0A1X6ZBJ4)
  2-formamido-N(1)-(5-O-phospho-beta-D-ribosyl)acetamidine + ATP = 5-amino-1-(5-phospho-beta-D-ribosyl)imidazole + ADP + phosphate + H(+) [RHEA:23032]

Sub-pathway: 5-amino-1-(5-phospho-D-ribosyl)imidazole-4-carboxylate from 5-amino-1-(5-phospho-D-ribosyl)imidazole (N5-CAIR route)
Step 1 of 2: 5-(carboxyamino)imidazole ribonucleotide synthase (EC 6.3.4.18). Genes: purK (PSM7751_01902, A0A1X6Z581)
  5-amino-1-(5-phospho-beta-D-ribosyl)imidazole + hydrogencarbonate + ATP = 5-carboxyamino-1-(5-phospho-D-ribosyl)imidazole + ADP + phosphate + 2 H(+) [RHEA:19317]
Step 2 of 2: 5-(carboxyamino)imidazole ribonucleotide mutase (EC 5.4.99.18). Genes: purE (PSM7751_01903, A0A1X6Z6D0)
  5-carboxyamino-1-(5-phospho-D-ribosyl)imidazole + H(+) = 5-amino-1-(5-phospho-D-ribosyl)imidazole-4-carboxylate [RHEA:13193]

Sub-pathway: 5-amino-1-(5-phospho-D-ribosyl)imidazole-4-carboxamide from 5-amino-1-(5-phospho-D-ribosyl)imidazole-4-carboxylate
Step 1 of 2: phosphoribosylaminoimidazolesuccinocarboxamide synthase (EC 6.3.2.6). Genes: purC (PSM7751_02158, A0A1X6ZBG5)
  5-amino-1-(5-phospho-D-ribosyl)imidazole-4-carboxylate + L-aspartate + ATP = (2S)-2-[5-amino-1-(5-phospho-beta-D-ribosyl)imidazole-4-carboxamido]succinate + ADP + phosphate + 2 H(+) [RHEA:22628]
Step 2 of 2: adenylosuccinate lyase (EC 4.3.2.2). Genes: purB (PSM7751_01168, A0A1X6YTM5)
  N(6)-(1,2-dicarboxyethyl)-AMP = fumarate + AMP [RHEA:16853]
  (2S)-2-[5-amino-1-(5-phospho-beta-D-ribosyl)imidazole-4-carboxamido]succinate = 5-amino-1-(5-phospho-beta-D-ribosyl)imidazole-4-carboxamide + fumarate [RHEA:23920]

Sub-pathway: formate from 10-formyl-5,6,7,8-tetrahydrofolate
Step 1 of 1: formyltetrahydrofolate deformylase (EC 3.5.1.10). Genes: purU (PSM7751_02864, A0A1X6ZPK5)
  (6R)-10-formyltetrahydrofolate + H2O = (6S)-5,6,7,8-tetrahydrofolate + formate + H(+) [RHEA:19833]
